Organism: Paenibacillus aquistagni. Proteins placed by automatic annotation (unreviewed entries).

Sub-pathway: adenosylcobalamin from cob(II)yrinate a,c-diamide
Step 2 of 7: corrinoid adenosyltransferase (EC 2.5.1.17). Genes: SAMN06295960_3781 (A0A1X7LM45)
  2 cob(II)alamin + reduced [electron-transfer flavoprotein] + 2 ATP = 2 adenosylcob(III)alamin + 2 triphosphate + oxidized [electron-transfer flavoprotein] + 3 H(+) [RHEA:28671]
  2 cob(II)yrinate a,c diamide + reduced [electron-transfer flavoprotein] + 2 ATP = 2 adenosylcob(III)yrinate a,c-diamide + 2 triphosphate + oxidized [electron-transfer flavoprotein] + 3 H(+) [RHEA:11528]
Step 5 of 7: adenosylcobinamide-phosphate guanylyltransferase (EC 2.7.7.62); adenosylcobinamide kinase (EC 2.7.1.156). Genes: SAMN06295960_1912 (A0A1X7K1D2)
  adenosylcob(III)inamide phosphate + GTP + H(+) = adenosylcob(III)inamide-GDP + diphosphate [RHEA:22712]
  adenosylcob(III)inamide + ATP = adenosylcob(III)inamide phosphate + ADP + H(+) [RHEA:15769]
  adenosylcob(III)inamide + GTP = adenosylcob(III)inamide phosphate + GDP + H(+) [RHEA:15765]
Step 7 of 7: adenosylcobinamide-GDP ribazoletransferase (EC 2.7.8.26). Genes: cobS (SAMN06295960_1911, A0A1X7K089)
  alpha-ribazole 5'-phosphate + adenosylcob(III)inamide-GDP = adenosylcob(III)alamin 5'-phosphate + GMP + H(+) [RHEA:23560]
  alpha-ribazole + adenosylcob(III)inamide-GDP = adenosylcob(III)alamin + GMP + H(+) [RHEA:16049]

Not placed at a step:
Member: threonine-phosphate decarboxylase (EC 4.1.1.81). Genes: SAMN06295960_1920 (A0A1X7K1I9)
  O-phospho-L-threonine + H(+) = (R)-1-aminopropan-2-yl phosphate + CO2 [RHEA:11492]
Other members. Genes: cobQ (SAMN06295960_1910, A0A1X7K095), cobD (SAMN06295960_1918, A0A1X7K1F9)

Pathway: adenosylcobalamin biosynthesis (cofactor biosynthesis) in Paenibacillus aquistagni.
